Ascorbate and aldarate metabolism in Tepidimonas charontis
Subsystem of Tepidimonas_charontis (FreilichLab/Supplementary_methanogenesis), a genome-scale metabolic model of Tepidimonas charontis. It holds 3 reactions and 3 genes.
The model file names no subsystems; reactions are grouped by the subsystem or pathway that their identifiers have in BiGG, VMH, KEGG or MetaCyc, so a group may be only a fragment of its pathway.

1. rxn07488, EC 5.1.3.-
   GDP-L-gulose <-> GDP-L-galactose  (cytosol_0)
   Genes: fig_6666666_941700_peg_767

2. rxn07493, EC 2.7.7.-, 2.7.7.69
   H+ + Phosphate + GDP-L-galactose <-> GDP + L-Galactose 1-phosphate  (cytosol_0)
   Genes: fig_6666666_941700_peg_1473

3. galactarate hydro lyase 5 dehydro 4 deoxy D glucarate forming, EC 4.2.1.42
   D-Mucic acid -> H2O + 5-Dehydro-4-deoxy-D-glucarate  (cytosol_0)
   Genes: fig_6666666_941700_peg_2709